Organism: Clarias magur. Proteins placed by automatic annotation (unreviewed entries).

Member: purine-nucleoside phosphorylase (EC 2.4.2.1). Genes: nfs1 (DAT39_018792, A0A8J4T9Z0), pnp4b (DAT39_004440, A0A8J4XEC2)
  guanosine + phosphate = alpha-D-ribose 1-phosphate + guanine [RHEA:13233]
  inosine + phosphate = alpha-D-ribose 1-phosphate + hypoxanthine [RHEA:27646]
  2'-deoxyguanosine + phosphate = 2-deoxy-alpha-D-ribose 1-phosphate + guanine [RHEA:27738]
  2'-deoxyinosine + phosphate = 2-deoxy-alpha-D-ribose 1-phosphate + hypoxanthine [RHEA:27750]
Member: purine-nucleoside phosphorylase (EC 2.4.2.1). Genes: calb2a (DAT39_002630, A0A8J4XG83)
  inosine + phosphate = alpha-D-ribose 1-phosphate + hypoxanthine [RHEA:27646]
  guanosine + phosphate = alpha-D-ribose 1-phosphate + guanine [RHEA:13233]
  2'-deoxyguanosine + phosphate = 2-deoxy-alpha-D-ribose 1-phosphate + guanine [RHEA:27738]
  2'-deoxyinosine + phosphate = 2-deoxy-alpha-D-ribose 1-phosphate + hypoxanthine [RHEA:27750]
Member: purine-nucleoside phosphorylase (EC 2.4.2.1). Genes: pnp5a (DAT39_019084, A0A8J4TIK7), DAT39_017477 (A0A8J4WVJ7)
  inosine + phosphate = alpha-D-ribose 1-phosphate + hypoxanthine [RHEA:27646]
  guanosine + phosphate = alpha-D-ribose 1-phosphate + guanine [RHEA:13233]
  2'-deoxyinosine + phosphate = 2-deoxy-alpha-D-ribose 1-phosphate + hypoxanthine [RHEA:27750]
  2'-deoxyguanosine + phosphate = 2-deoxy-alpha-D-ribose 1-phosphate + guanine [RHEA:27738]

Pathway: purine nucleoside salvage (purine metabolism) in Clarias magur.
